# Protein biosynthesis > ribosome biogenesis > large ribosomal subunit (LSU) > LSU proteome > component uL29

Organism: Arabidopsis thaliana
Source: MapMan bin assignment (MapMan store resource 532)

Genes assigned to this bin (4):
AT5G02610, AT3G09500, AT2G39390, AT3G55170

Identifier: 17.1.2.1.31
Parent bin: Protein biosynthesis > ribosome biogenesis > large ribosomal subunit (LSU) > LSU proteome
